4-aminobutanoate degradation I

Organism: Zea mays Oh7B
Source: MaizeGDB_E2P2_Oh7B E2P2 pathway table (computationally predicted pathway/genome database)

Steps:
1. 4-aminobutanoate + 2-oxoglutarate => succinate semialdehyde + L-glutamate (EC 2.6.1.19; GABATRANSAM-RXN)
   enzyme: 4-aminobutyrate--2-oxoglutarate transaminase, encoded by Zm00038ab029090, Zm00038ab072270, Zm00038ab081690, Zm00038ab133290, Zm00038ab174020, Zm00038ab238140, Zm00038ab427600, Zm00038ab441290, Zm00038ab449280
2. succinate semialdehyde + H2O + NAD+ => succinate + NADH + 2 H+ (EC 1.2.1.24; SUCCINATE-SEMIALDEHYDE-DEHYDROGENASE-RXN)
   enzyme: succinate-semialdehyde dehydrogenase (NAD(+)), encoded by Zm00038ab032670, Zm00038ab185010, Zm00038ab210520, Zm00038ab237840, Zm00038ab433850

Genes (14): Zm00038ab029090, Zm00038ab072270, Zm00038ab081690, Zm00038ab133290, Zm00038ab174020, Zm00038ab238140, Zm00038ab427600, Zm00038ab441290, Zm00038ab449280, Zm00038ab032670, Zm00038ab185010, Zm00038ab210520, Zm00038ab237840, Zm00038ab433850

Identifier: PWY-6535
Synonyms: γ-amino-butyrate shunt; GABA degradation; 4-aminobutyrate degradation I; 4-aminobutanoic acid degradation I
Pathway class: 4-Aminobutanoate Degradation
Linked pathways: 4-aminobutanoate -> putrescine degradation I -> putrescine degradation II; succinate -> TCA cycle I (prokaryotic)
Evidence in the reference record: experimental

Summary (from the reference record of this pathway):
General Background 4-aminobutanoate (GABA) is the major inhibitory neurotransmitter in the mammalian brain. Recent findings suggest that GABA has a role as a signal molecule in plants as well [PMID 15003233]. In animals and plants GABA is produced by the cytosolic enzyme glutamate decarboxylase. The most common path for GABA degradation involves transamination to succinate semialdehyde, followed by oxidation to succinate. Diiferent variants of both enzymes are known. The amino-group acceptor for the transamination can be either 2-oxoglutarate (e.g. in mammalian brain [PMID 13044808]) or pyruvate (e.g. in the plant Arabidopsis thaliana ler ). Different variants of the second enzyme, succinate semialdehyde dehydrogenase, were shown to possess different cofactor requirement, for either NAD+, NADP+, or NAD(P)+. The action of glutamate decarboxylase, γ-aminobutyrate aminotransferase and succinate semialdehyde dehydrogenase, combined, defines a short pathway known as the "GABA shunt", since it can channel glutamate into the TCA cycle I (prokaryotic), bypassing two steps of that cycle. While there is no evidence for a special role for GABA in bacteria, the capabillity to degrade it exists in many strains. GABA is present in the environment as a product of plant and animal tissue decay, and many bacteria can synthesize GABA as an intermediate in the degradation of putrescine (see putrescine degradation). The first indication for a bacterial pathway for GABA degradation was found in Pseudomonas fluorescens [PMID 13654294, 13654295]. While some organisms, like Pseudomonas fluorescens, can grow on GABA as the sole carbon and nitrogen source, others, such as Bacillus subtilis, can grow on it only as a nitrogen source [PMID 8951816, 12123465]. About This Pathway This variant of the pathway includes a 2-oxoglutarate-dependent 4-aminobutyrate transaminase and an NAD+-dependent dehydrogenase. This combination of enzymes has been documented in bacteria and animals and in some plants. The transaminase found in animals and bacteria utilizes 2-oxoglutarate (e.g. in mammalian brain [PMID 13044808]). While this form of enzyme appears to be a minor form in plants, studies of ripening tomatoes have shown that in this plant 2-oxoglutarate-dependent activity is significantly higher (4200 times) than pyruvate-dependent activity [PMID 18713763]. Regarding the hydrogenase, NAD-specific variant have been studied from many bacteria, fungi, plants and animals [PMID 6995433, 18713763, 3190233].
